Pathway: Ubiquinone and other terpenoid-quinone biosynthesis - Pseudomonas azotoformans
KEGG pathway pazo00130
Organism: Pseudomonas azotoformans (Prokaryotes > Bacteria > other Gammaproteobacteria > Pseudomonas)
Projected from a reference pathway through KEGG orthologs, so not all of it need apply to this organism.
Class: Metabolism > Metabolism of cofactors and vitamins

Ubiquinone (UQ), also called coenzyme Q, and plastoquinone (PQ) are electron carriers in oxidative phosphorylation and photosynthesis, respectively. The quinoid nucleus of ubiquinone is derived from the shikimate pathway; 4-hydroxybenzoate is directly formed from chorismate in bacteria, while it can be formed from either chorismate or tyrosine in yeast. The following biosynthesis of terpenoid moiety involves reactions of prenylation, decarboxylation, and three hydroxylations alternating with three methylations. The order of these reactions are somewhat different between bacteria and yeast. Phylloquinone (vitamin K1), menaquinone (vitamin K2), and tocopherol (vitamin E) are fat-soluble vitamins. Phylloquinone is a compound present in all photosynthetic plants serving as a cofactor for photosystem I-mediated electron transport. Menaquinone is an obligatory component of the electron-transfer pathway in bacteria.

Ubiquinone biosynthesis, prokaryotes, chorismate (+ polyprenyl-PP) => ubiquinol (module M00117, complete in this genome):
1. Chorismate <=> 4-Hydroxybenzoate. 4-Hydroxybenzoate + Pyruvate <=> Chorismate (R01302, EC 4.1.3.40). Catalysed by chorismate lyase: AYR47_06335.
2. 4-Hydroxybenzoate + all-trans-Polyprenyl diphosphate => 4-Hydroxy-3-polyprenylbenzoate. all-trans-Polyprenyl diphosphate + 4-Hydroxybenzoate <=> 4-Hydroxy-3-polyprenylbenzoate + Diphosphate (R05000, EC 2.5.1.39). Catalysed by 4-hydroxybenzoate polyprenyltransferase: ubiA (AYR47_06340).
3. 4-Hydroxy-3-polyprenylbenzoate => 2-Polyprenylphenol. 2-Polyprenylphenol + CO2 <=> 4-Hydroxy-3-polyprenylbenzoate (R04985, EC 4.1.1.98). Catalysed by 4-hydroxy-3-polyprenylbenzoate decarboxylase: AYR47_05665; flavin prenyltransferase: AYR47_03275.
4. 2-Polyprenylphenol => 2-Polyprenyl-6-hydroxyphenol. 2-Polyprenylphenol + NADPH + H+ + Oxygen <=> 2-Polyprenyl-6-hydroxyphenol + NADP+ + H2O (R08768, EC 1.14.13.240). Catalysed by 2-polyprenylphenol 6-hydroxylase: AYR47_05560.
5. 2-Polyprenyl-6-hydroxyphenol => 2-Polyprenyl-6-methoxyphenol. 2-Polyprenyl-6-hydroxyphenol + S-Adenosyl-L-methionine <=> 2-Polyprenyl-6-methoxyphenol + S-Adenosyl-L-homocysteine (R08769, EC 2.1.1.222). Catalysed by 2-polyprenyl-6-hydroxyphenyl methylase / 3-demethylubiquinone-9 3-methyltransferase: AYR47_15350.
6. 2-Polyprenyl-6-methoxyphenol => 2-Methoxy-6-all-trans-polyprenyl-1,4-benzoquinol. 2-Polyprenyl-6-methoxyphenol + Oxygen <=> 2-Methoxy-6-all-trans-polyprenyl-1,4-benzoquinol + H2O (R12658, EC 1.14.13.-). Catalysed by 2-octaprenyl-6-methoxyphenol hydroxylase: AYR47_05570.
7. 2-Methoxy-6-all-trans-polyprenyl-1,4-benzoquinol => 5-Methoxy-2-methyl-3-(all-trans-polyprenyl)benzene-1,4-diol. S-Adenosyl-L-methionine + 2-Methoxy-6-all-trans-polyprenyl-1,4-benzoquinol <=> S-Adenosyl-L-homocysteine + 5-Methoxy-2-methyl-3-(all-trans-polyprenyl)benzene-1,4-diol (R09737, EC 2.1.1.201). Catalysed by demethylmenaquinone methyltransferase / 2-methoxy-6-polyprenyl-1,4-benzoquinol methylase: ubiE (AYR47_09090).
8. 5-Methoxy-2-methyl-3-(all-trans-polyprenyl)benzene-1,4-diol => 3-Demethylubiquinol. 5-Methoxy-2-methyl-3-(all-trans-polyprenyl)benzene-1,4-diol + Reduced acceptor + Oxygen <=> 3-Demethylubiquinol + Acceptor + H2O (R12067, EC 1.14.99.60). Catalysed by 3-demethoxyubiquinol 3-hydroxylase: AYR47_03940.
9. 3-Demethylubiquinol => Ubiquinol. S-Adenosyl-L-methionine + 3-Demethylubiquinol <=> S-Adenosyl-L-homocysteine + Ubiquinol (R12657, EC 2.1.1.64). Catalysed by 2-polyprenyl-6-hydroxyphenyl methylase / 3-demethylubiquinone-9 3-methyltransferase: AYR47_15350.

Further reactions:
* 1,4-Dihydroxy-2-naphthoyl-CoA => 1,4-Dihydroxy-2-naphthoate. 1,4-Dihydroxy-2-naphthoyl-CoA + H2O <=> 1,4-Dihydroxy-2-naphthoate + CoA (R07262, EC 3.1.2.28). Catalysed by 1,4-dihydroxy-2-naphthoyl-CoA hydrolase: AYR47_16380.
* Demethylmenaquinol => Menaquinol. Demethylmenaquinol + S-Adenosyl-L-methionine <=> Menaquinol + S-Adenosyl-L-homocysteine (R09736, EC 2.1.1.163). Catalysed by demethylmenaquinone methyltransferase / 2-methoxy-6-polyprenyl-1,4-benzoquinol methylase: ubiE.
* Phylloquinone => Phylloquinol. Phylloquinone + NADH + H+ <=> Phylloquinol + NAD+ (R03816, EC 1.6.5.2). Catalysed by NAD(P)H dehydrogenase (quinone): AYR47_03410, AYR47_18040, AYR47_21200; NAD(P)H dehydrogenase (quinone): AYR47_25440.
* Links 2-Polyprenyl-3-methyl-6-methoxy-1,4-benzoquinone and 2-Polyprenyl-3-methyl-5-hydroxy-6-methoxy-1,4-benzoquinone. 2-Polyprenyl-3-methyl-6-methoxy-1,4-benzoquinone + Reduced acceptor + Oxygen <=> 2-Polyprenyl-3-methyl-5-hydroxy-6-methoxy-1,4-benzoquinone + Acceptor + H2O (R08775, EC 1.14.13.-). Catalysed by 3-demethoxyubiquinol 3-hydroxylase: AYR47_03940.
* Menaquinone => Menaquinol. Menaquinone + H+ + NADH <=> Menaquinol + NAD+ (R02964, EC 1.6.5.2). Catalysed by NAD(P)H dehydrogenase (quinone): AYR47_03410, AYR47_18040, AYR47_21200; NAD(P)H dehydrogenase (quinone): AYR47_25440.
* 3-(4-Hydroxyphenyl)pyruvate => Homogentisate. 3-(4-Hydroxyphenyl)pyruvate + Oxygen <=> Homogentisate + CO2 (R02521, EC 1.13.11.27). Catalysed by 4-hydroxyphenylpyruvate dioxygenase: AYR47_22715.
* 4-Hydroxybenzoyl-CoA => 4-Hydroxybenzoate. 4-Hydroxybenzoyl-CoA + H2O <=> 4-Hydroxybenzoate + CoA (R01301, EC 3.1.2.23). Catalysed by 4-hydroxybenzoyl-CoA thioesterase: AYR47_00485.
* 2-Polyprenyl-6-methoxyphenol + Oxygen <=> 2-Polyprenyl-6-methoxy-1,4-benzoquinone + H2O (R08773, EC 1.14.13.-). Catalysed by 2-octaprenyl-6-methoxyphenol hydroxylase: AYR47_05570.
* 2-Polyprenyl-6-methoxy-1,4-benzoquinone + S-Adenosyl-L-methionine <=> 2-Polyprenyl-3-methyl-6-methoxy-1,4-benzoquinone + S-Adenosyl-L-homocysteine (R08774). Catalysed by demethylmenaquinone methyltransferase / 2-methoxy-6-polyprenyl-1,4-benzoquinol methylase: ubiE.

Modules complete in this genome:
* Ubiquinone biosynthesis, prokaryotes, chorismate (+ polyprenyl-PP) => ubiquinol (M00117)
